Dimethylallyl diphosphate biosynthesis in Hymenobacter aquaticus

Class: Isoprenoid biosynthesis. Proteins placed by automatic annotation (unreviewed entries).

Sub-pathway: dimethylallyl diphosphate from (2E)-4-hydroxy-3-methylbutenyl diphosphate
Step 1 of 1: 4-hydroxy-3-methylbut-2-enyl diphosphate reductase (EC 1.17.7.4). Genes: ispH (E5K00_11490, A0A4Z0Q6R5)
  dimethylallyl diphosphate + 2 oxidized [2Fe-2S]-[ferredoxin] + H2O = (2E)-4-hydroxy-3-methylbut-2-enyl diphosphate + 2 reduced [2Fe-2S]-[ferredoxin] + 2 H(+) [RHEA:24825]
  isopentenyl diphosphate + 2 oxidized [2Fe-2S]-[ferredoxin] + H2O = (2E)-4-hydroxy-3-methylbut-2-enyl diphosphate + 2 reduced [2Fe-2S]-[ferredoxin] + 2 H(+) [RHEA:24488]
